MapMan bin: RNA processing > pre-mRNA splicing > U12-type-intron-specific minor spliceosome > U11 small nuclear ribonucleoprotein particle (snRNP) > protein factor (U11-48K)
Species: Oryza alta
Database: MapMan bin assignment (PLAZA 5.0)
Identifier: 16.2.4.1.2
Parent bin: RNA processing > pre-mRNA splicing > U12-type-intron-specific minor spliceosome > U11 small nuclear ribonucleoprotein particle (snRNP)

Genes assigned to this bin (2):
- GWHGAZTO029047
- GWHGAZTO078681
